Organism: Salix dunnii. Proteins placed by automatic annotation (unreviewed entries).

Sub-pathway: UDP-alpha-D-glucuronate from UDP-alpha-D-glucose
Step 1 of 1: UDP-glucose 6-dehydrogenase (EC 1.1.1.22). Genes: SADUNF_Sadunf10G0120400 (A0A835JSF7), SADUNF_Sadunf08G0075700 (A0A835JTB0), SADUNF_Sadunf04G0070900 (A0A835KDK4)
  UDP-alpha-D-glucose + 2 NAD(+) + H2O = UDP-alpha-D-glucuronate + 2 NADH + 3 H(+) [RHEA:23596]

Pathway: UDP-alpha-D-glucuronate biosynthesis (nucleotide-sugar biosynthesis) in Salix dunnii.
